glycine biosynthesis

Organism: Solanum pennellii
Source: SpennelliiCyc enzyme list, placed on PMN pathways by enzyme name (computationally predicted pathway/genome database)

Reactions in order:
1. L-glutamate + glyoxylate <=> 2-oxoglutarate + glycine (EC 2.6.1.4; GLYCINE-AMINOTRANSFERASE-RXN)
   enzyme: glycine transaminase, encoded by Sopen12g034550, Sopen01g003480, Sopen05g008170
2. glyoxylate + L-serine <=> glycine + hydroxypyruvate (EC 2.6.1.45; SERINE-GLYOXYLATE-AMINOTRANSFERASE-RXN)
   enzyme: serine-glyoxylate aminotransferase, encoded by Sopen12g034550
3. L-threonine <=> glycine + acetaldehyde (EC 4.1.2.48, 4.1.2.5; THREONINE-ALDOLASE-RXN)
   enzyme: threonine aldolase, encoded by Sopen04g005090
4. L-serine + a tetrahydrofolate <=> glycine + a 5,10-methylenetetrahydrofolate + H2O (EC 2.1.2.1; GLYOHMETRANS-RXN)
   enzyme: 5,10-methylenetetrahydrofolate:glycine hydroxymethyltransferase, encoded by Sopen01g046400, Sopen12g031830, Sopen12g033270, Sopen08g019100, Sopen02g036190, Sopen00g004190, Sopen05g032280

Genes (11): Sopen12g034550, Sopen01g003480, Sopen05g008170, Sopen04g005090, Sopen01g046400, Sopen12g031830, Sopen12g033270, Sopen08g019100, Sopen02g036190, Sopen00g004190, Sopen05g032280

Identifier: GLYSYN2-PWY
Pathway class: Glycine Biosynthesis
Linked pathways: L-threonine -> L-threonine biosynthesis; L-serine -> L-serine biosynthesis I
Evidence in the reference record: computational

Summary (from the reference record of this pathway):
In plants, glycine can be generated from at least three routes. One involves serine hydroxymethyltransferase. Serine hydroxymethyltransferase catalyzes a reversible reaction, the interconversion of serine and glycine. The reaction equilibrium slightly favors glycine production. In leaves, during photorespiration when the high concentration of glycine is produced, the reaction is driven towards serine biosynthesis. In roots and other non-photorespiratory tissues, the enzyme more likely contributes to glycine biosynthesis. The Arabidopsis genome has at least five predicted serine hydroxymethyltransferase genes. Two of them have mitochondrial targeting signals, and the other three don't have any organelle targeting signals and probably cytosolic[PMID 10806255]. However, their molecular functions and in vivo roles remain to be characterized. Another route of glycine biosynthesis is via threonine aldolase, which converts threonine to glycine and acetaldehyde. There are two genes in Arabidopsis encoding functional threonine aldolase. Knock-out mutants of THA1 have a 50-fold buildup of threonine and a 50% decrease of glycine content in seedlings. Knock-out mutants of THA2 is lethal. The THA2 mutant can be rescued by overproduction of threonine deaminase, another route of threonine degradation, indicating that over-accumulation of threonine rather than the decrease of glycine causes the lethal phenotype. It also indicates that glycine production via the threonine aldolase route is not essential in Arabidopsis[PMID 17172352]. Glycine can also be produced from glyoxylate by glyoxylate aminotransferase. There are at least two distinct types of glyoxylate aminotransferase activities in plants. One has primarily serine:glyoxylate aminotransferase activity, the other exhibits primarily glutamate:glyoxylate aminotransferase activity. In Arabidopsis, a single gene, AGT1, encodes the former enzyme, whereas two genes AOAT1 (GGAT1) and AOAT2 (GGAT2) are responsible for the later enzyme activity. Mutations of AGT1 or AOAT1 indicate that both genes are important for photorespiration in the peroxisome[PMID 11309139, 12631323].
